DNA replication in Monosiga brevicollis

Class: Genetic information processing. Proteins placed by automatic annotation (unreviewed entries).

Member: ribonucleoside-diphosphate reductase (EC 1.17.4.1). Genes: MONBRDRAFT_37398 (A9V1H2)
  a 2'-deoxyribonucleoside 5'-diphosphate + [thioredoxin]-disulfide + H2O = a ribonucleoside 5'-diphosphate + [thioredoxin]-dithiol [RHEA:23252]
